Pathway: Biosynthesis of unsaturated fatty acids - Coraliomargarita akajimensis
KEGG pathway caa01040
Organism: Coraliomargarita akajimensis (Prokaryotes > Bacteria > Verrucomicrobiota > Coraliomargarita)
Genes are placed on KEGG's reference pathway by orthology. The organism may not use every step.
Class: Metabolism > Lipid metabolism

[Reactions]
- Palmitoyl-CoA => Hexadecanoic acid. Palmitoyl-CoA + H2O <=> CoA + Hexadecanoic acid (R01274, EC 3.1.2.2, 3.1.2.-). Catalysed by acyl-CoA thioesterase I: Caka_0132.
- Stearoyl-CoA => Oleoyl-CoA. Stearoyl-CoA + 2 Ferrocytochrome b5 + Oxygen + 2 H+ <=> Oleoyl-CoA + 2 Ferricytochrome b5 + 2 H2O (R02222, EC 1.14.19.1). Catalysed by stearoyl-CoA desaturase (Delta-9 desaturase): Caka_1530, Caka_2987.
- Palmitoyl-CoA => Palmitoleoyl-CoA. Palmitoyl-CoA + 2 Ferrocytochrome b5 + Oxygen + 2 H+ <=> Palmitoleoyl-CoA + 2 Ferricytochrome b5 + 2 H2O (R12173, EC 1.14.19.1). Catalysed by stearoyl-CoA desaturase (Delta-9 desaturase): Caka_1530, Caka_2987.
